# Protein homeostasis > ubiquitin-proteasome system > membrane-associated protein degradation > inner nuclear membrane-associated protein degradation (INMAD) > substrate-to-CDC48 bridging factor (PUX3/4/5)

Organism: Physcomitrium patens
Source: MapMan bin assignment (PLAZA 5.0)

Genes assigned to this bin (1):
- LOC112287090 (plant UBX domain-containing protein 4)

Identifier: 19.2.4.5.1
Parent bin: Protein homeostasis > ubiquitin-proteasome system > membrane-associated protein degradation > inner nuclear membrane-associated protein degradation (INMAD)
